Organism: Vaccinium macrocarpon
Source: MapMan bin assignment (PLAZA 5.0)

Signal transducer kinase (1):
vmacro15779

Signal transducer kinase (1):
vmacro23228

Signal transducer kinase (1):
vmacro19374

MapMan bin: External stimuli response > carbon dioxide > sensing and signalling
Identifier: 26.2.1
Parent bin: External stimuli response > carbon dioxide
Child terms with annotated genes: External stimuli response > carbon dioxide > sensing and signalling > signal transducer kinase (HT1) (1); External stimuli response > carbon dioxide > sensing and signalling > signal transducer kinase (OST1) (1); External stimuli response > carbon dioxide > sensing and signalling > signal transducer kinase (CBC) (1)
